Organism: Citrullus lanatus subsp. vulgaris cv. Charleston Gray
Source: WatermelonCyc enzyme list, placed on PMN pathways by enzyme name (computationally predicted pathway/genome database)

Reactions in order:
1. 2 ATP + L-glutamine + hydrogen carbonate + H2O => L-glutamate + carbamoyl phosphate + 2 ADP + phosphate + 2 H+ (EC 6.3.5.5)
   enzyme: carbamoyl phosphate synthetase, encoded by CLCG11G013120, CLCG09G021680
2. L-aspartate + carbamoyl phosphate => H+ + N-carbamoyl-L-aspartate + phosphate (EC 2.1.3.2)
   enzyme: aspartate carbamoyltransferase, encoded by CLCG04G002470, CLCG10G005230
3. H+ + N-carbamoyl-L-aspartate => (S)-dihydroorotate + H2O (EC 3.5.2.3)
   enzyme: dihydroorotase, encoded by CLCG10G015250
4. an electron-transfer quinone + (S)-dihydroorotate [in] => an electron-transfer quinol + orotate [in] (EC 1.3.5.2; location: inner membrane (sensu Gram-negative Bacteria))
   enzyme: dihydroorotate dehydrogenase, encoded by CLCG01G008090
5. 5-phospho-α-D-ribose 1-diphosphate + orotate => orotidine 5'-phosphate + diphosphate (EC 2.4.2.10)
   enzyme: orotate phosphoribosyltransferase, encoded by CLCG11G008650, CLCG01G007740
6. orotidine 5'-phosphate + H+ => UMP + CO2 (EC 4.1.1.23)
   enzyme: orotidine-5'-phosphate decarboxylase, encoded by CLCG11G008650, CLCG01G007740
7. ATP + UMP => ADP + UDP (EC 2.7.4.22, 2.7.4.14)
   enzyme: UMP kinase, encoded by CLCG10G019500, CLCG01G015540, CLCG05G002800, CLCG05G007420, CLCG06G000780
8. ATP + UDP => ADP + UTP (EC 2.7.4.6)
   no enzyme is linked to this step in the database
9. ATP + UTP + L-glutamine + H2O => 2 H+ + ADP + phosphate + CTP + L-glutamate (EC 6.3.4.2)
   enzyme: CTP synthetase, encoded by CLCG07G009780, CLCG01G025990, CLCG09G005260, CLCG09G022960

Genes (17): CLCG11G013120, CLCG09G021680, CLCG04G002470, CLCG10G005230, CLCG10G015250, CLCG01G008090, CLCG11G008650, CLCG01G007740, CLCG10G019500, CLCG01G015540, CLCG05G002800, CLCG05G007420, CLCG06G000780, CLCG07G009780, CLCG01G025990, CLCG09G005260, CLCG09G022960

The pathway described above is: superpathway of pyrimidine ribonucleotides de novo biosynthesis

Identifier: PWY0-162
Synonyms: pyrimidine biosynthesis
Pathway class: Pyrimidine Ribonucleotide De Novo Biosynthesis
Part of: superpathway of pyrimidine deoxyribonucleotides de novo biosynthesis
Sub-pathways: UTP and CTP de novo biosynthesis; UMP biosynthesis I
Linked pathways: L-glutamine -> L-glutamine biosynthesis I; L-aspartate -> L-aspartate biosynthesis; CTP -> UTP and CTP dephosphorylation I -> pyrimidine deoxyribonucleotides de novo biosynthesis I
Evidence in the reference record: computational

Summary (from the reference record of this pathway):
General Background Pyrimidine and purine nucleoside triphosphates are the activated precursors of DNA and RNA. The pyrimidine deoxyribonucleoside triphosphates dCTP and dTTP are incorporated into DNA while the ribonucleoside triphosphates CTP and UTP are incorporated into RNA. In addition, their diphosphates form activated derivatives of other molecules, such as UDP-α-D-glucose, CMP-3-deoxy-β-D-manno-octulosonate and dTDP-α-D-fucopyranose, for use in biosynthesis of polysaccharides, glycoproteins and phospholipids [PMID 9576794, 12369616, 16024685, 16669783]. In addition to de novo biosynthesis, salvage pathways reutilize exogenous free bases and nucleosides and some of the resulting pyrimidine nucleotides can enter the de novo biosynthesis pathways (see pyrimidine ribonucleosides salvage I, pyrimidine nucleobases salvage I and pyrimidine deoxyribonucleosides salvage). The de novo biosynthetic pathways consume relatively large amounts of high energy phosphate and reducing power, and thus organisms prefer to use salvage pathways when possible. However, the de novo biosynthetic pathways are necessary when exogenous precursors are limiting. In order to conserve resources, the de novo pathways are regulated both by allosteric enzymes and at the gene expression level. These essential, evolutionarily conserved biosynthetic and salvage pathways are found in both prokaryotes and eukaryotes. The pyrimidine nucleotide de novo biosynthetic pathway derives in part from the central metabolic precursors oxaloacetate and D-ribose 5-phosphate. L-aspartate, a precursor of pyrimidine ribonucleotides, is derived from oxaloacetate, which is generated in the TCA cycle. About This Pathway The de novo biosynthesis of UMP appears to be one of the most ancient biochemical pathways as it is evolutionary conserved in all species. The pathway converts hydrogencarbonate, L-glutamine, L-aspartate and 5-phospho-α-D-ribose 1-diphosphate (PRPP) to UMP (UMP), a pyrimidine nucleotide that can be subsequently converted to all other pyrimidine nucleotides. The enzyme UMP kinase catalyzes the phosphorylation of UMP to form UDP. The eukaryotic enzyme also catalyzes the phosphorylation of CMP to CDP, and was thus named UMP/CMP kinase [PMID 15604701]. The penultimate enzyme in this pathway, nucleoside diphosphate kinase (NDK), catalyzes a reaction in which the terminal phosphate of a nucleoside triphosphate is transferred to a nucleoside diphosphate - in this case, the transfer of a phosphate from the purine ATP to the pyrimidine UDP, forming UTP. The enzyme has a broad substrate specificity, and is involved in the biosynthesis of several nucleoside-triphosphates, including formation of CTP from CDP. Interconversion between thymidine and cytidine nucleotides is possible only at the level of nucleoside triphosphates, by the glutamine (or ammonia)-dependent enzyme CTP synthase.
